Tyrosine metabolism - Haematospirillum jordaniae
KEGG pathway hjo00350
Organism: Haematospirillum jordaniae (Prokaryotes > Bacteria > Alphaproteobacteria > Haematospirillum)
Projected from a reference pathway through KEGG orthologs, so not all of it need apply to this organism.
Class: Metabolism > Amino acid metabolism

[Reactions]
* L-Tyrosine <=> 3-(4-Hydroxyphenyl)pyruvate. L-Tyrosine + 2-Oxoglutarate <=> 3-(4-Hydroxyphenyl)pyruvate + L-Glutamate (R00734, EC 2.6.1.1). Catalysed by aspartate aminotransferase: AY555_05730.
* 3-Fumarylpyruvate => Pyruvate + Fumarate. 3-Fumarylpyruvate + H2O <=> Fumarate + Pyruvate (R01085, EC 3.7.1.20). Catalysed by fumarylpyruvate hydrolase: AY555_03435.
* Succinate semialdehyde => Succinate. Succinate semialdehyde + NAD+ + H2O <=> Succinate + NADH + H+ (R00713, EC 1.2.1.16). Catalysed by succinate-semialdehyde dehydrogenase / glutarate-semialdehyde dehydrogenase: gabD (AY555_10385).
* Succinate semialdehyde => Succinate. Succinate semialdehyde + NADP+ + H2O <=> Succinate + NADPH + H+ (R00714, EC 1.2.1.16, 1.2.1.79). Catalysed by succinate-semialdehyde dehydrogenase / glutarate-semialdehyde dehydrogenase: gabD.
